Phosphatidylethanolamine biosynthesis in Nocardia gamkensis

Class: Phospholipid metabolism. Proteins placed by automatic annotation (unreviewed entries).

Sub-pathway: phosphatidylethanolamine from CDP-diacylglycerol
Step 2 of 2: phosphatidylserine decarboxylase (EC 4.1.1.65). Genes: psd (HGB38_13730, A0A7X6R3I4)
  a 1,2-diacyl-sn-glycero-3-phospho-L-serine + H(+) = a 1,2-diacyl-sn-glycero-3-phosphoethanolamine + CO2 [RHEA:20828]
